AFAP1L2
Organism: Homo sapiens
Modification: phosphorylation
Evidence: text mining, prediction, high-throughput screens or automatic expansion of pathway diagrams; not curated as such by hand; the effect may be indirect
Protein name: Actin filament-associated protein 1-like 2

Proteins and sites reported downstream:
FOXO3: Thr32 [REACH; PMID 22928011]